Phytoene biosynthesis in Couchioplanes caeruleus subsp. caeruleus

Class: Carotenoid biosynthesis. Proteins placed by automatic annotation (unreviewed entries).

Other members. Genes: BG844_04130 (A0A1K0GSX0)
